Organism: Saccharum spontaneum
Source: MapMan bin assignment (PLAZA 5.0)

Genes assigned to this bin (6):
Sspon.03G0009090-1A Sspon.03G0009090-3C Sspon.03G0009090-4D Sspon.05G0032600-1C Sspon.05G0032600-1P Sspon.05G0032600-2D

MapMan bin: RNA processing > pre-mRNA splicing > U2-type-intron-specific major spliceosome > U2 small nuclear ribonucleoprotein particle (snRNP) > splicing factor 3A complex > component SF3A3
Identifier: 16.2.1.2.3.3
Parent bin: RNA processing > pre-mRNA splicing > U2-type-intron-specific major spliceosome > U2 small nuclear ribonucleoprotein particle (snRNP) > splicing factor 3A complex
